# Antigen processing and presentation - Rhinopithecus roxellana (golden snub-nosed monkey)
KEGG pathway rro04612
Organism: Rhinopithecus roxellana (golden snub-nosed monkey) (Eukaryotes > Animals > Mammals > Primates)
Derived from the reference map by orthology, which does not show that the pathway is active here.
Class: Organismal Systems > Immune system

Interactions and regulation (reference wiring, genes placed by orthology)
Key: -> activation, -| inhibition, => induced expression, =| repressed expression, --- binding, -+- dissociation, ..> indirect effect, -/- lost interaction, ... state change.
IFNG -> PSME1/PSME2/PSME3
TNF -> PSME1/PSME2/PSME3
TAPBP --- 104661905 [MHC1] group (104661905 [MHC1], 104666183 [MHC1], 104668193 [MHC1], 104668434 [MHC1], 104670209 [MHC1], 104673193 [MHC1], 104674706 [MHC1], 104676771 [MHC1], 104676774 [MHC1], 104677089 [MHC1], 104678084 [MHC1], 104678248 [MHC1], 115897009 [MHC1]); TAP1/TAP2
104661905 [MHC1] group ... 104661905 [MHC1] group
104661905 [MHC1] group -> 104681408 [TRBV]/104681410 [TRBV]; KLRD1 group (KLRD1, KLRC1, KIR2DL4, 104668623 [KLRC2_3], 104668625 [KLRC2_3], 104672221 [KIR3DL], 104674750 [KIR3DL], 104675306 [KIR3DL], 104675314 [KIR3DL], 104675316 [KIR3DL], 104681114 [KIR3DL])
CD8A/CD8B --- 104661905 [MHC1] group
LGMN -> CD74
CD74 ... CD74
CTSB group (CTSB, CTSL, CTSS, 104659397 [CTSL]) -> CD74
104657985 [MHC2] group (104657985 [MHC2], 104657986 [MHC2], 104666619 [MHC2], 104666621 [MHC2], 104666623 [MHC2], 104673840 [MHC2], 104673850 [MHC2], 104673860 [MHC2], 104673868 [MHC2], 104673877 [MHC2], 104673884 [MHC2]) -> CD74
CD4 --- 104657985 [MHC2] group
104657985 [MHC2] group -> 104681408 [TRBV]/104681410 [TRBV]
CIITA -> RFX5/RFXANK/RFXAP; CREB1; NFYA/NFYB/NFYC
104657985 [MHC2] group ... 104657985 [MHC2] group

Genes
CTSB (104679114): cathepsin B isoform X1 [K01363; EC 3.4.22.1]
104659397: cathepsin L1-like [K01365; EC 3.4.22.15]
CTSL (104673720): cathepsin L1 [K01365; EC 3.4.22.15]
CTSS (104681069): cathepsin S [K01368; EC 3.4.22.27]
LGMN (104679044): legumain [K01369; EC 3.4.22.34]
TNF (104661913): tumor necrosis factor isoform X1 [K03156]
HSPA8 (104656761): heat shock cognate 71 kDa protein [K03283]
HSPA1L (104659427): heat shock 70 kDa protein 1-like [K03283]
HSPA6 (104671954): LOW QUALITY PROTEIN: heat shock 70 kDa protein 6 [K03283]
104678130: heat shock 70 kDa protein 1 [K03283]
115892023: heat shock 70 kDa protein 1-like [K03283]
HSP90AA1 (104654438): heat shock protein HSP 90-alpha [K04079]
HSP90AB1 (104667373): heat shock protein HSP 90-beta [K04079]
104682584: LOW QUALITY PROTEIN: heat shock protein HSP 90-alpha-like [K04079]
IFNG (104664085): interferon gamma [K04687]
TAP1 (104666626): antigen peptide transporter 1 [K05653; EC 7.4.2.14]
TAP2 (104666628): antigen peptide transporter 2 isoform X1 [K05654; EC 7.4.2.14]
CREB1 (104680220): cyclic AMP-responsive element-binding protein 1 isoform X1 [K05870]
CD4 (104680099): T-cell surface glycoprotein CD4 [K06454]
CD8A (104674168): T-cell surface glycoprotein CD8 alpha chain isoform X1 [K06458]
CD8B (104674169): LOW QUALITY PROTEIN: T-cell surface glycoprotein CD8 beta chain [K06459]
CD74 (104670416): HLA class II histocompatibility antigen gamma chain isoform X1 [K06505]
KLRD1 (104668620): natural killer cells antigen CD94 isoform X1 [K06516]
KLRC1 (104668626): LOW QUALITY PROTEIN: NKG2-A/NKG2-B type II integral membrane protein [K06541]
PSME1 (104662697): proteasome activator subunit 1 (PA28 alpha) [K06696]
PSME2 (104662696): proteasome activator subunit 2 (PA28 beta) [K06697]
PSME3 (104680037): proteasome activator complex subunit 3 [K06698]
104661905: saoe class I histocompatibility antigen, A alpha chain-like [K06751]
104666183: popy class I histocompatibility antigen, alpha chain E isoform X1 [K06751]
104668193: LOW QUALITY PROTEIN: HLA class I histocompatibility antigen, B-42 alpha chain-like [K06751]
104668434: HLA class I histocompatibility antigen, A-30 alpha chain isoform X1 [K06751]
104670209: patr class I histocompatibility antigen, B-2 alpha chain isoform X1 [K06751]
104673193: LOW QUALITY PROTEIN: HLA class I histocompatibility antigen, B-14 alpha chain [K06751]
104674706: LOW QUALITY PROTEIN: class I histocompatibility antigen, Gogo-B*0101 alpha chain-like [K06751]
104676771: mamu class I histocompatibility antigen, alpha chain F [K06751]
104676774: class I histocompatibility antigen, Gogo-B*0101 alpha chain-like [K06751]
104677089: class I histocompatibility antigen, Gogo-B*0102 alpha chain-like isoform X1 [K06751]
104678084: HLA class I histocompatibility antigen, B-38 alpha chain-like [K06751]
104678248: LOW QUALITY PROTEIN: HLA class I histocompatibility antigen, B-67 alpha chain [K06751]
115897009: HLA class I histocompatibility antigen, B-15 alpha chain-like [K06751]
104657985: HLA class II histocompatibility antigen, DP alpha 1 chain [K06752]
104657986: HLA class II histocompatibility antigen, DP beta 1 chain [K06752]
104666619: HLA class II histocompatibility antigen, DO alpha chain isoform X1 [K06752]
104666621: HLA class II histocompatibility antigen, DM alpha chain isoform X1 [K06752]
104666623: HLA class II histocompatibility antigen, DM beta chain isoform X1 [K06752]
104673840: HLA class II histocompatibility antigen, DO beta chain [K06752]
104673850: HLA class II histocompatibility antigen, DQ beta 1 chain isoform X1 [K06752]
104673860: HLA class II histocompatibility antigen, DQ alpha 1 chain [K06752]
104673868: HLA class II histocompatibility antigen, DRB1-10 beta chain [K06752]
104673877: HLA class II histocompatibility antigen, DRB1-1 beta chain [K06752]
104673884: mamu class II histocompatibility antigen, DR alpha chain [K06752]
104672221: killer cell immunoglobulin-like receptor 3DS1 isoform X1 [K07980]
104674750: LOW QUALITY PROTEIN: killer cell immunoglobulin-like receptor 3DL1 [K07980]
104675306: putative killer cell immunoglobulin-like receptor-like protein KIR3DX1 [K07980]
104675314: LOW QUALITY PROTEIN: killer cell immunoglobulin-like receptor 3DL3 [K07980]
104675316: putative killer cell immunoglobulin-like receptor-like protein KIR3DX1 isoform X3 [K07980]
104681114: LOW QUALITY PROTEIN: killer cell immunoglobulin-like receptor 3DL1 [K07980]
CANX (104676205): calnexin isoform X3 [K08054]
B2M (104679609): beta-2-microglobulin isoform X1 [K08055]
PDIA3 (104679628): protein disulfide-isomerase A3 [K08056; EC 5.3.4.1]
CALR (104661079): calreticulin isoform X1 [K08057]
104667845: LOW QUALITY PROTEIN: calreticulin-like [K08057]
TAPBP (104657970): tapasin isoform X2 [K08058]
IFI30 (104680610): interferon, gamma-inducible protein 30 [K08059]
CIITA (104667715): MHC class II transactivator isoform X5 [K08060; EC 2.7.11.1]
RFX5 (104681042): DNA-binding protein RFX5 [K08061]
RFXANK (104680647): regulatory factor X-associated ankyrin-containing protein [K08062]
RFXAP (104677939): regulatory factor X-associated protein [K08063]
NFYA (104682927): nuclear transcription factor Y subunit alpha isoform X1 [K08064]
NFYB (104657473): nuclear transcription factor Y subunit beta [K08065]
NFYC (104654901): nuclear transcription factor Y subunit gamma isoform X1 [K08066]
HSPA4 (104659819): heat shock 70kDa protein 4 [K09489]
HSPA5 (104664383): endoplasmic reticulum chaperone BiP [K09490; EC 5.6.1.10]
104681408: T-cell receptor beta chain V region [K10785]
104681410: T-cell receptor beta chain V region [K10785]
KIR2DL4 (104675319): LOW QUALITY PROTEIN: killer cell immunoglobulin-like receptor 2DL4 [K24231]
104668623: NKG2-C type II integral membrane protein isoform X2 [K24233]
104668625: NKG2-C type II integral membrane protein isoform X2 [K24233]
HSPA2 (104678425): heat shock 70kDa protein 2 [K26598]
TAPBPL (104680121): tapasin-related protein [K28445]
